D-galactose degradation I (Leloir pathway)

Organism: Zea mays Ki11
Source: MaizeGDB_E2P2_Ki11 E2P2 pathway table (computationally predicted pathway/genome database)

Reactions in order:
1. UDP-α-D-galactose <=> UDP-α-D-glucose (EC 5.1.3.2; UDPGLUCEPIM-RXN)
   enzyme: UDP-glucose 4-epimerase, encoded by Zm00030ab016950, Zm00030ab042740, Zm00030ab097950, Zm00030ab311050, Zm00030ab321260
   follows step 4
2. β-D-galactopyranose => α-D-galactopyranose (EC 5.1.3.3; ALDOSE1EPIM-RXN)
   enzyme: aldose 1-epimerase, encoded by Zm00030ab018400, Zm00030ab064080, Zm00030ab080470, Zm00030ab080480, Zm00030ab080500, Zm00030ab221150, Zm00030ab246550, Zm00030ab428140
3. α-D-galactopyranose + ATP => H+ + α-D-galactose 1-phosphate + ADP (EC 2.7.1.6; GALACTOKIN-RXN)
   enzyme: galactokinase, encoded by Zm00030ab063340
4. UDP-α-D-glucose + α-D-galactose 1-phosphate => UDP-α-D-galactose + α-D-glucopyranose 1-phosphate (EC 2.7.7.12; GALACTURIDYLYLTRANS-RXN)
   no enzyme is linked to this step in the database
   follows step 1
5. α-D-glucopyranose 1-phosphate <=> D-glucopyranose 6-phosphate (EC 5.4.2.2; PHOSPHOGLUCMUT-RXN)
   enzyme: phosphoglucomutase (alpha-D-glucose-1,6-bisphosphate-dependent), encoded by Zm00030ab055240, Zm00030ab159930, Zm00030ab217440, Zm00030ab307430, Zm00030ab310090

Genes (19): Zm00030ab016950, Zm00030ab042740, Zm00030ab097950, Zm00030ab311050, Zm00030ab321260, Zm00030ab018400, Zm00030ab064080, Zm00030ab080470, Zm00030ab080480, Zm00030ab080500, Zm00030ab221150, Zm00030ab246550, Zm00030ab428140, Zm00030ab063340, Zm00030ab055240, Zm00030ab159930, Zm00030ab217440, Zm00030ab307430, Zm00030ab310090

Identifier: PWY-6317
Synonyms: Leloir pathway
Pathway class: Galactose Degradation
Linked pathways: β-D-galactopyranose -> lactose degradation III; α-D-glucopyranose 1-phosphate -> glucose and glucose-1-phosphate degradation; D-glucopyranose 6-phosphate -> glycolysis I (from glucose 6-phosphate)
Evidence in the reference record: experimental

Summary (from the reference record of this pathway):
Summary from MetaCyc: The enzymes of the Leloir pathway (here named galactose degradation I (Leloir pathway)) catalyze the conversion of D-galactose to the more metabolically versatile D-glucopyranose 6-phosphate. This pathway is required since galactose itself cannot be used for glycolysis directly. In most organisms five enzymes are required to catalyze this conversion: a galactose-1-epimerase, a galactokinase, a galactose-1-phosphate uridylyltransferase, a UDP-glucose 4-epimerase, and a β-phosphoglucomutase. Galactose-1-epimerase participates by producing the galactokinase substrate α-D-galactose from its β-anomer [PMID 8647345]. The only product of this pathway is β-D-glucose 6-phosphate. The other product, UDP-α-D-glucose, is consumed by galactose-1-phosphate uridylyltransferase, forming a cycle. The cycle requires an initial amount of UDP-α-D-glucose, which is produced by EC 2.7.7.9, UTP—glucose-1-phosphate uridylyltransferase. The only difference between this pathway and the one described in D-galactose degradation V (Leloir pathway) is at the end of the pathway. Here α-D-glucose 1-phosphate first mutarotates spontaneously to form β-D-glucose 1-phosphate, which is converted to β-D-glucose 6-phosphate by EC 5.4.2.6, β-phosphoglucomutase. In D-galactose degradation V (Leloir pathway) α-D-glucose 1-phosphate is converted directly to D-glucopyranose 6-phosphate by the action of EC 5.4.2.2, phosphoglucomutase (α-D-glucose-1,6-bisphosphate-dependent) or EC 5.4.2.5, phosphoglucomutase (glucose-cofactor).
